Pathway: Synaptic vesicle cycle - Hyaena hyaena (striped hyena)
KEGG pathway hhv04721
Organism: Hyaena hyaena (striped hyena) (Eukaryotes > Animals > Mammals > Carnivora)
Projected from a reference pathway through KEGG orthologs, so not all of it need apply to this organism.
Class: Organismal Systems > Nervous system

Communication between neurons is mediated by the release of neurotransmitter from synaptic vesicles (SVs). At the nerve terminal, SVs cycle through repetitive episodes of exocytosis and endocytosis. SVs are filled with neurotransmitters by active transport. The loaded SVs are then docked at a specialized region of the presynaptic plasma membrane known as the active zone, where they undergo a priming reaction. Upon arrival of an action potential, Ca2+ enters through voltage-gated channels and neurotransmitter is released by exocytosis, usually in less than a millisecond. After fusion, the vesicle is retrieved by endocytosis and reloaded for another round of exocytosis.

[Interactions and regulation (reference wiring, genes placed by orthology)]
  CLTA group (CLTA, CLTB, CLTCL1, CLTC) binds AP2A2 group (AP2A2, AP2A1, AP2B1, AP2M1, AP2S1, 120219720 [AP2B1]).
  RAB3A binds RIMS1.
  STXBP1/120244538 [STXBP1] binds STX1A group (STX1A, STX3, STX1B, STX2).
  STX1A group binds SNAP25.
  VAMP2 binds STX1A group.
  Calcium cation binds SYT1.
  STX1A group binds VAMP2.

[Genes]
  120223949: dynamin-3 [K01528; EC 3.6.5.5]
  DNM1 (120230108): dynamin-1 isoform X1 [K01528; EC 3.6.5.5]
  ATP6V1H (120224220): V-type proton ATPase subunit H isoform X1 [K02144]
  ATP6V1A (120248329): V-type proton ATPase catalytic subunit A [K02145; EC 7.1.2.2]
  ATP6V0D1 (120224274): V-type proton ATPase subunit d 1 [K02146]
  ATP6V0D2 (120246135): V-type proton ATPase subunit d 2 [K02146]
  ATP6V1B2 (120234008): V-type proton ATPase subunit B, brain isoform [K02147]
  ATP6V1B1 (120236666): V-type proton ATPase subunit B, kidney isoform [K02147]
  ATP6V1C2 (120231137): V-type proton ATPase subunit C 2 isoform X1 [K02148]
  ATP6V1C1 (120232873): V-type proton ATPase subunit C 1 [K02148]
  120235560: V-type H+-transporting ATPase subunit D [K02149]
  ATP6V1D (120237421): V-type proton ATPase subunit D [K02149]
  ATP6V1E2 (120241028): V-type proton ATPase subunit E 2 [K02150]
  ATP6V1E1 (120243760): V-type proton ATPase subunit E 1 [K02150]
  ATP6V1F (120239438): V-type proton ATPase subunit F [K02151]
  ATP6V1G3 (120220012): V-type proton ATPase subunit G 3 [K02152]
  ATP6V1G2 (120221915): V-type proton ATPase subunit G 2 isoform X1 [K02152]
  ATP6V1G1 (120236984): V-type proton ATPase subunit G 1 [K02152]
  120242958: V-type H+-transporting ATPase subunit G [K02152]
  ATP6V0E1 (120234094): V-type proton ATPase subunit e 1 [K02153]
  ATP6V0E2 (120246428): V-type proton ATPase subunit e 2 [K02153]
  ATP6V0A4 (120232981): V-type proton ATPase 116 kDa subunit a [K02154]
  ATP6V0A2 (120233319): V-type proton ATPase 116 kDa subunit a2 [K02154]
  TCIRG1 (120233910): V-type proton ATPase 116 kDa subunit a3 [K02154]
  ATP6V0A1 (120248437): V-type proton ATPase 116 kDa subunit a1 isoform X1 [K02154]
  ATP6V0C (120241589): V-type proton ATPase 16 kDa proteolipid subunit [K02155]
  ATP6V0B (120236099): V-type proton ATPase 21 kDa proteolipid subunit [K03661]
  CACNA1A (120245276): voltage-dependent P/Q-type calcium channel subunit alpha-1A isoform X1 [K04344]
  STX1A (120239271): syntaxin-1A [K04560]
  CLTA (120233503): clathrin light chain A isoform X1 [K04644]
  CLTB (120236787): clathrin light chain B isoform X1 [K04645]
  CLTCL1 (120238835): clathrin heavy chain 2 [K04646]
  CLTC (120241917): clathrin heavy chain 1 isoform X1 [K04646]
  CACNA1B (120222772): voltage-dependent N-type calcium channel subunit alpha-1B [K04849]
  SLC6A1 (120231329): sodium- and chloride-dependent GABA transporter 1 [K05034]
  SLC6A2 (120238319): solute carrier family 6 (neurotransmitter transporter, noradrenalin) member 2 [K05035]
  SLC6A3 (120235641): sodium-dependent dopamine transporter [K05036]
  SLC6A4 (120246205): solute carrier family 6 (neurotransmitter transporter, serotonin) member 4 [K05037]
  SLC6A5 (120234780): solute carrier family 6 (neurotransmitter transporter, glycine) member 5/9 [K05038]
  SLC6A9 (120236076): solute carrier family 6 (neurotransmitter transporter, glycine) member 5/9 [K05038]
  SLC6A7 (120236568): solute carrier family 6 (neurotransmitter transporter, L-proline) member 7 [K05040]
  SLC6A11 (120231336): sodium- and chloride-dependent GABA transporter 3 [K05044]
  SLC6A12 (120234448): sodium- and chloride-dependent betaine transporter [K05045]
  SLC6A13 (120234489): sodium- and chloride-dependent GABA transporter 2 isoform X1 [K05046]
  SLC1A1 (120231001): solute carrier family 1 (neuronal/epithelial high affinity glutamate transporter), member 1 [K05612]
  SLC1A2 (120232570): solute carrier family 1 (glial high affinity glutamate transporter), member 2 [K05613]
  SLC1A3 (120244159): excitatory amino acid transporter 1 [K05614]
  SLC1A6 (120239206): solute carrier family 1 (high affinity glutamate/aspartate transporter), member 6 [K05617]
  SLC1A7 (120236272): solute carrier family 1 (glutamate transporter), member 7 [K05618]
  NSF (120244259): vesicle-fusing ATPase isoform X1 [K06027; EC 3.6.4.6]
  RAB3A (120239222): ras-related protein Rab-3A [K07882]
  SLC18A1 (120234024): chromaffin granule amine transporter isoform X1 [K08155]
  SLC18A2 (120235149): synaptic vesicular amine transporter [K08155]
  STX3 (120240310): syntaxin-3 isoform X1 [K08486]
  STX1B (120242291): syntaxin-1B [K08486]
  STX2 (120243448): syntaxin-2 isoform X1 [K08486]
  AP2A2 (120223407): AP-2 complex subunit alpha-2 isoform X1 [K11824]
  AP2A1 (120243961): AP-2 complex subunit alpha-1 isoform X1 [K11824]
  120219720: AP-2 complex subunit beta-1 [K11825]
  AP2B1 (120224387): AP-2 complex subunit beta isoform X1 [K11825]
  AP2M1 (120238096): AP-2 complex subunit mu isoform X1 [K11826]
  AP2S1 (120243829): AP-2 complex subunit sigma [K11827]
  SLC17A8 (120240758): MFS transporter, ACS family, solute carrier family 17 (sodium-dependent inorganic phosphate cotransporter), member 6/7/8 [K12302]
  SLC17A7 (120244059): MFS transporter, ACS family, solute carrier family 17 (sodium-dependent inorganic phosphate cotransporter), member 6/7/8 [K12302]
  SLC17A6 (120246000): MFS transporter, ACS family, solute carrier family 17 (sodium-dependent inorganic phosphate cotransporter), member 6/7/8 [K12302]
  VAMP2 (120231434): vesicle-associated membrane protein 2 [K13504]
  SLC18A3 (120232756): MFS transporter, DHA1 family, solute carrier family 18 (vesicular acetylcholine transporter), member A3 [K14636]
  SLC32A1 (120228616): vesicular inhibitory amino acid transporter [K15015]
  SYT1 (120233966): synaptotagmin-1 [K15290]
  RIMS1 (120242937): regulating synaptic membrane exocytosis protein 1 [K15291]
  STXBP1 (120230102): syntaxin-binding protein 1 isoform X1 [K15292]
  120244538: syntaxin-binding protein 3-like [K15292]
  UNC13B (120221294): protein unc-13 A/B/C [K15293]
  UNC13A (120239204): protein unc-13 A/B/C [K15293]
  UNC13C (120246597): protein unc-13 A/B/C [K15293]
  CPLX1 (120222530): complexin-1/2 [K15294]
  CPLX2 (120236806): complexin-1/2 [K15294]
  CPLX4 (120230760): complexin-3/4 [K15295]
  CPLX3 (120235759): complexin-3/4 [K15295]
  NAPA (120239957): alpha-soluble NSF attachment protein [K15296]
  SNAP25 (120226732): synaptosomal-associated protein 25 [K18211]
  DNM2 (120244419): dynamin-2 isoform X1 [K23484; EC 3.6.5.5]
